Glycolysis in Sphingomonas crocodyli

Class: Carbohydrate degradation. Proteins placed by automatic annotation (unreviewed entries).

Sub-pathway: D-glyceraldehyde 3-phosphate and glycerone phosphate from D-glucose
Step 2 of 4: glucose-6-phosphate isomerase (EC 5.3.1.9). Genes: pgi (EOD43_02020, A0A437M4S6)
  alpha-D-glucose 6-phosphate = beta-D-fructose 6-phosphate [RHEA:11816]

Sub-pathway: D-glyceraldehyde 3-phosphate from glycerone phosphate
Step 1 of 1: triose-phosphate isomerase (EC 5.3.1.1). Genes: tpiA (EOD43_13495, A0A437MAW8)
  D-glyceraldehyde 3-phosphate = dihydroxyacetone phosphate [RHEA:18585]

Sub-pathway: pyruvate from D-glyceraldehyde 3-phosphate
Step 2 of 5: phosphoglycerate kinase (EC 2.7.2.3). Genes: pgk (EOD43_01425, A0A437M4X1)
  (2R)-3-phosphoglycerate + ATP = (2R)-3-phospho-glyceroyl phosphate + ADP [RHEA:14801]
Step 3 of 5: phosphoglycerate mutase (2,3-diphosphoglycerate-dependent) (EC 5.4.2.11); phosphoglycerate mutase (2,3-diphosphoglycerate-independent) (EC 5.4.2.12). Genes: gpmA (EOD43_02175, A0A437M4U9)
  (2R)-2-phosphoglycerate = (2R)-3-phosphoglycerate [RHEA:15901]
Step 4 of 5: phosphopyruvate hydratase (EC 4.2.1.11). Genes: eno (EOD43_15125, A0A437LZP4)
  (2R)-2-phosphoglycerate = phosphoenolpyruvate + H2O [RHEA:10164]
Step 5 of 5: pyruvate kinase (EC 2.7.1.40). Genes: pyk (EOD43_02185, A0A437M528)
  pyruvate + ATP = phosphoenolpyruvate + ADP + H(+) [RHEA:18157]

Not placed at a step:
Other members. Genes: EOD43_15250 (A0A437LZR4), EOD43_01415 (A0A437M4G1)
